Styrene degradation - Acinetobacter nosocomialis
KEGG pathway ano00643
Organism: Acinetobacter nosocomialis (Prokaryotes > Bacteria > other Gammaproteobacteria > Acinetobacter)
Projected from a reference pathway through KEGG orthologs, so not all of it need apply to this organism.
Class: Metabolism > Xenobiotics biodegradation and metabolism

## Reactions
  4-Maleylacetoacetate <=> 4-Fumarylacetoacetate (R03181, EC 5.2.1.2). Catalysed by maleylacetoacetate isomerase: RR32_00340.
  4-Fumarylacetoacetate => Fumarate + Acetoacetate. Acetoacetate + Fumarate <=> 4-Fumarylacetoacetate + H2O (R01364, EC 3.7.1.2). Catalysed by fumarylacetoacetase: RR32_00345.
  Acrylamide => Acrylic acid. Acrylic acid + Ammonia <=> Acrylamide + H2O (R05551, EC 3.5.1.4). Catalysed by amidase: RR32_08525.
  Phenylacetaldehyde => Phenylacetic acid. Phenylacetaldehyde + NAD+ + H2O <=> Phenylacetic acid + NADH + H+ (R02536, EC 1.2.1.39). Catalysed by phenylacetaldehyde dehydrogenase: RR32_08595.
  2-Phenylacetamide => Phenylacetic acid. 2-Phenylacetamide + H2O <=> Phenylacetic acid + Ammonia (R02540, EC 3.5.1.4). Catalysed by amidase: RR32_08525.
